Protoporphyrin-IX biosynthesis in Anolis carolinensis

Class: Porphyrin-containing compound metabolism. Proteins placed by automatic annotation (unreviewed entries).

Sub-pathway: 5-aminolevulinate from glycine
Step 1 of 1: 5-aminolevulinate synthase (EC 2.3.1.37). Genes: ALAS1 (G1KFQ1), alas2 (G1KKY7)
  succinyl-CoA + glycine + H(+) = 5-aminolevulinate + CO2 + CoA [RHEA:12921]

Sub-pathway: coproporphyrinogen-III from 5-aminolevulinate
Step 1 of 4: porphobilinogen synthase (EC 4.2.1.24). Genes: alad (H9G5T2)
  2 5-aminolevulinate = porphobilinogen + 2 H2O + H(+) [RHEA:24064]
Step 2 of 4: hydroxymethylbilane synthase (EC 2.5.1.61). Genes: hmbs (H9GMH9)
  4 porphobilinogen + H2O = hydroxymethylbilane + 4 NH4(+) [RHEA:13185]
Step 3 of 4: uroporphyrinogen-III synthase (EC 4.2.1.75). Genes: uros (G1K8Y2)
  hydroxymethylbilane = uroporphyrinogen III + H2O [RHEA:18965]
Step 4 of 4: uroporphyrinogen decarboxylase (EC 4.1.1.37). Genes: urod (G1KQY1)
  uroporphyrinogen III + 4 H(+) = coproporphyrinogen III + 4 CO2 [RHEA:19865]
  uroporphyrinogen I + 4 H(+) = coproporphyrinogen I + 4 CO2 [RHEA:31239]

Sub-pathway: protoporphyrinogen-IX from coproporphyrinogen-III (O2 route)
Step 1 of 1: coproporphyrinogen oxidase (EC 1.3.3.3). Genes: ENSACAG00000010834.4 (G1KKL4)
  coproporphyrinogen III + O2 + 2 H(+) = protoporphyrinogen IX + 2 CO2 + 2 H2O [RHEA:18257]

Sub-pathway: protoporphyrin-IX from protoporphyrinogen-IX
Step 1 of 1: protoporphyrinogen oxidase (EC 1.3.3.4). Genes: ENSACAG00000004038.4 (H9G8G7)
  protoporphyrinogen IX + 3 O2 = protoporphyrin IX + 3 H2O2 [RHEA:25576]
